Pathway: Acarbose and validamycin biosynthesis - Bradyrhizobium xenonodulans
KEGG pathway bxn00525
Organism: Bradyrhizobium xenonodulans (Prokaryotes > Bacteria > Alphaproteobacteria > Bradyrhizobium)
Projected from a reference pathway through KEGG orthologs, so not all of it need apply to this organism.
Only part of this genome's gene assignments is listed here.
Class: Metabolism > Biosynthesis of other secondary metabolites

[Reactions]
* D-Glucose 1-phosphate => dTDP-glucose. dTTP + D-Glucose 1-phosphate <=> Diphosphate + dTDP-glucose (R02328, EC 2.7.7.24). Catalysed by glucose-1-phosphate thymidylyltransferase: rfbA (I3J27_07605).
* dTDP-glucose => dTDP-4-oxo-6-deoxy-D-glucose. dTDP-glucose <=> dTDP-4-oxo-6-deoxy-D-glucose + H2O (R06513, EC 4.2.1.46). Catalysed by dTDP-glucose 4,6-dehydratase: rfbB (I3J27_07600).
